# Chromatin organisation > nucleosome remodeling > ISWI chromatin remodeling complexes > shared ATPase component (CHR11/CHR17)

Organism: Magnolia biondii
Source: MapMan bin assignment (PLAZA 5.0)

Genes assigned to this bin (1):
- MBI18_g12430_MAGBIO

Identifier: 12.4.2.1
Parent bin: Chromatin organisation > nucleosome remodeling > ISWI chromatin remodeling complexes
